# Alanine, aspartate and glutamate metabolism - Roseibium algicola
KEGG pathway lagg00250
Organism: Roseibium algicola (Prokaryotes > Bacteria > Alphaproteobacteria > Roseibium)
Genes are placed on KEGG's reference pathway by orthology. The organism may not use every step.
Class: Metabolism > Amino acid metabolism

GABA (gamma-Aminobutyrate) shunt (module M00027, partly present):
Step 1: L-Glutamate => 4-Aminobutanoate. Reaction R00261. No gene is listed for this step.
Step 2: 4-Aminobutanoate <=> Succinate semialdehyde. 4-Aminobutanoate + Pyruvate <=> Succinate semialdehyde + L-Alanine (R10178, EC 2.6.1.96). Catalysed by 4-aminobutyrate---pyruvate transaminase: B0E33_07480.
Step 3: Succinate semialdehyde => Succinate. Succinate semialdehyde + NAD+ + H2O <=> Succinate + NADH + H+ (R00713, EC 1.2.1.16). Catalysed by succinate-semialdehyde dehydrogenase / glutarate-semialdehyde dehydrogenase: B0E33_04835, gabD (B0E33_15565), B0E33_20665, gabD (B0E33_28040). Alternatively: Succinate semialdehyde + NADP+ + H2O <=> Succinate + NADPH + H+ (R00714, EC 1.2.1.16, 1.2.1.79). Catalysed by succinate-semialdehyde dehydrogenase / glutarate-semialdehyde dehydrogenase: B0E33_04835, gabD, B0E33_20665.

Further reactions:
* L-Glutamate <=> Ammonia + 2-Oxoglutarate. L-Glutamate + NAD+ + H2O <=> 2-Oxoglutarate + Ammonia + NADH + H+ (R00243, EC 1.4.1.2). Catalysed by glutamate dehydrogenase: B0E33_12845.
* L-Glutamate <=> Ammonia + 2-Oxoglutarate. L-Glutamate + NADP+ + H2O <=> 2-Oxoglutarate + Ammonia + NADPH + H+ (R00248, EC 1.4.1.13). Catalysed by glutamate synthase (NADPH) large chain: B0E33_16025; glutamate synthase (NADPH) small chain: gltD (B0E33_16020).
* L-Glutamine + 2-Oxoglutarate => L-Glutamate. 2 L-Glutamate + NADP+ <=> L-Glutamine + 2-Oxoglutarate + NADPH + H+ (R00114, EC 1.4.1.13). Catalysed by glutamate synthase (NADPH) large chain: B0E33_16025; glutamate synthase (NADPH) small chain: gltD.
* L-Glutamate => L-Glutamine. ATP + L-Glutamate + Ammonia <=> ADP + Orthophosphate + L-Glutamine (R00253, EC 6.3.1.2). Catalysed by glutamine synthetase: B0E33_07230, B0E33_07240, B0E33_17415, B0E33_25390.
* L-Glutamine => Ammonia + L-Glutamate. L-Glutamine + H2O <=> L-Glutamate + Ammonia (R00256, EC 3.5.1.2, 6.3.5.5). Catalysed by glutaminase: B0E33_09175; carbamoyl-phosphate synthase large subunit: B0E33_20070, B0E33_28650; carbamoyl-phosphate synthase small subunit: B0E33_20085; phosphoribosylformylglycinamidine synthase subunit PurQ / glutaminase: B0E33_23130.
* L-Glutamine => Carbamoyl phosphate. 2 ATP + L-Glutamine + HCO3- + H2O <=> 2 ADP + Orthophosphate + L-Glutamate + Carbamoyl phosphate (R00575, EC 6.3.5.5). Catalysed by carbamoyl-phosphate synthase large subunit: B0E33_20070, B0E33_28650; carbamoyl-phosphate synthase small subunit: B0E33_20085.
* L-Glutamine => D-Glucosamine 6-phosphate. L-Glutamine + D-Fructose 6-phosphate <=> L-Glutamate + D-Glucosamine 6-phosphate (R00768, EC 2.6.1.16). Catalysed by glutamine---fructose-6-phosphate transaminase (isomerizing): B0E33_26140, B0E33_27235.
* L-Glutamine => 5-Phosphoribosylamine. 5-Phosphoribosylamine + Diphosphate + L-Glutamate <=> L-Glutamine + 5-Phospho-alpha-D-ribose 1-diphosphate + H2O (R01072, EC 2.4.2.14). Catalysed by amidophosphoribosyltransferase: B0E33_00715.
* (S)-1-Pyrroline-5-carboxylate <=> L-Glutamate. (S)-1-Pyrroline-5-carboxylate + NAD+ + 2 H2O <=> L-Glutamate + NADH + H+ (R00707, EC 1.2.1.88). Catalysed by RHH-type transcriptional regulator, proline utilization regulon repressor / proline dehydrogenase / delta 1-pyrroline-5-carboxylate dehydrogenase: B0E33_07995.
* (S)-1-Pyrroline-5-carboxylate <=> L-Glutamate. (S)-1-Pyrroline-5-carboxylate + NADP+ + 2 H2O <=> L-Glutamate + NADPH + H+ (R00708, EC 1.2.1.88). Catalysed by RHH-type transcriptional regulator, proline utilization regulon repressor / proline dehydrogenase / delta 1-pyrroline-5-carboxylate dehydrogenase: B0E33_07995.
* Pyruvate => L-Alanine. L-Alanine + NAD+ + H2O <=> Pyruvate + Ammonia + NADH + H+ (R00396, EC 1.4.1.1). Catalysed by alanine dehydrogenase: B0E33_21785.
* L-Alanine => Pyruvate. L-Alanine + Glyoxylate <=> Pyruvate + Glycine (R00369, EC 2.6.1.44). Catalysed by alanine-glyoxylate transaminase / serine-glyoxylate transaminase / serine-pyruvate transaminase: B0E33_10855.
* L-Aspartate <=> Oxaloacetate. L-Aspartate + 2-Oxoglutarate <=> Oxaloacetate + L-Glutamate (R00355, EC 2.6.1.1). Catalysed by aspartate aminotransferase: B0E33_20005.
* L-Aspartate => Oxaloacetate. L-Aspartate + H2O + Oxygen <=> Oxaloacetate + Ammonia + Hydrogen peroxide (R00357, EC 1.4.3.16). Catalysed by L-aspartate oxidase: B0E33_05980.
* L-Aspartate => N6-(1,2-Dicarboxyethyl)-AMP. GTP + IMP + L-Aspartate <=> GDP + Orthophosphate + N6-(1,2-Dicarboxyethyl)-AMP (R01135, EC 6.3.4.4). Catalysed by adenylosuccinate synthase: B0E33_16495.
* N6-(1,2-Dicarboxyethyl)-AMP => Fumarate. N6-(1,2-Dicarboxyethyl)-AMP <=> Fumarate + AMP (R01083, EC 4.3.2.2). Catalysed by adenylosuccinate lyase: B0E33_23190.
* L-Aspartate => N-Carbamoyl-L-aspartate. Carbamoyl phosphate + L-Aspartate <=> Orthophosphate + N-Carbamoyl-L-aspartate (R01397, EC 2.1.3.2). Catalysed by aspartate carbamoyltransferase catalytic subunit: B0E33_00200.
* L-Aspartate => N-(L-Arginino)succinate. ATP + L-Citrulline + L-Aspartate <=> AMP + Diphosphate + N-(L-Arginino)succinate (R01954, EC 6.3.4.5). Catalysed by argininosuccinate synthase: B0E33_14165.
* N-(L-Arginino)succinate => Fumarate. N-(L-Arginino)succinate <=> Fumarate + L-Arginine (R01086, EC 4.3.2.1). Catalysed by argininosuccinate lyase: B0E33_12660.

Other genes on the map:
* B0E33_24045: asparagine synthetase
